L-leucine degradation in Tetranychus urticae

Class: Amino-acid degradation. Proteins placed by automatic annotation (unreviewed entries).

Sub-pathway: (S)-3-hydroxy-3-methylglutaryl-CoA from 3-isovaleryl-CoA
Step 2 of 3: methylcrotonoyl-CoA carboxylase (EC 6.4.1.4). Genes: 107367189 (T1KTU5)
  3-methylbut-2-enoyl-CoA + hydrogencarbonate + ATP = 3-methyl-(2E)-glutaconyl-CoA + ADP + phosphate + H(+) [RHEA:13589]
